Protein neddylation in Amphilophus citrinellus

Class: Protein modification. Proteins placed by automatic annotation (unreviewed entries).

Other members. Genes: ENSACIG00000000064.1 (A0A3Q0QPJ0), ENSACIG00000009459.1 (A0A3Q0RUY7), ENSACIG00000021594.1 (A0A3Q0SWC7)
